Organism: Spirodela intermedia. Proteins placed by automatic annotation (unreviewed entries).

Sub-pathway: glutaryl-CoA from L-lysine
Step 6 of 6: dihydrolipoyllysine-residue succinyltransferase (EC 2.3.1.61). Genes: SI8410_12016424 (A0A7I8L817)
  N(6)-[(R)-dihydrolipoyl]-L-lysyl-[protein] + succinyl-CoA = N(6)-[(R)-S(8)-succinyldihydrolipoyl]-L-lysyl-[protein] + CoA [RHEA:15213]

Not placed at a step:
Other members. Genes: SI8410_04005667 (A0A7I8KCL1)

Pathway: L-lysine degradation via saccharopine pathway (amino-acid degradation) in Spirodela intermedia.
